Organism: Chitinophaga agri H33E-04, genome GCF_010093065.1 (Bacteroidota); 7 of 11 orthologous groups of one pathway present.

- ThiC, 4-amino-2-methyl-5-hydroxymethylpyrimidine (HMP) synthase ThiC (COG0422; EC 4.1.99.17): GWR21_RS18755 (WP_162333227.1, 609 aa)
  5-amino-1-(5-phospho-beta-D-ribosyl)imidazole + S-adenosyl-L-methionine = 4-amino-2-methyl-5-(phosphooxymethyl)pyrimidine + CO + 5'-deoxyadenosine + formate + L-methionine + 3 H(+)
- ThiD, Hydroxymethylpyrimidine/phosphomethylpyrimidine kinase (COG0351; EC 2.7.1.49;EC 2.7.4.7): GWR21_RS31585 (WP_238429875.1, 281 aa)
  4-amino-5-hydroxymethyl-2-methylpyrimidine + ATP = 4-amino-2-methyl-5-(phosphooxymethyl)pyrimidine + ADP + H(+); 4-amino-2-methyl-5-(phosphooxymethyl)pyrimidine + ATP = 4-amino-2-methyl-5-(diphosphooxymethyl)pyrimidine + ADP
- ThiS, Sulfur carrier protein ThiS (COG2104): GWR21_RS18750 (WP_162333226.1, 67 aa)
- ThiE, Thiamine monophosphate synthase (COG0352; EC 2.5.1.3): GWR21_RS18760 (WP_162333228.1, 204 aa), GWR21_RS18770 (WP_162333229.1, 204 aa)
  (1) 2-[(2R,5Z)-2-carboxy-4-methylthiazol-5(2H)-ylidene]ethyl phosphate + 4-amino-2-methyl-5-(diphosphooxymethyl)pyrimidine + 2 H(+) = thiamine phosphate + CO2 + diphosphate. (2) 2-(2-carboxy-4-methylthiazol-5-yl)ethyl phosphate + 4-amino-2-methyl-5-(diphosphooxymethyl)pyrimidine + 2 H(+) = thiamine phosphate + CO2 + diphosphate. (3) 4-methyl-5-(2-phosphooxyethyl)-thiazole + 4-amino-2-methyl-5-(diphosphooxymethyl)pyrimidine + H(+) = thiamine phosphate + diphosphate
- ThiG, Thiazole synthase ThiGH, ThiG subunit (COG2022; EC 2.8.1.10): GWR21_RS18775 (WP_162333230.1, 257 aa)
  [ThiS sulfur-carrier protein]-C-terminal-Gly-aminoethanethioate + 2-iminoacetate + 1-deoxy-D-xylulose 5-phosphate = [ThiS sulfur-carrier protein]-C-terminal Gly-Gly + 2-[(2R,5Z)-2-carboxy-4-methylthiazol-5(2H)-ylidene]ethyl phosphate + 2 H2O + H(+)
- ThiH, 2-iminoacetate synthase ThiH (COG1060; EC 4.1.99.19): GWR21_RS01300 (WP_162329982.1, 393 aa), GWR21_RS18780 (WP_162333231.1, 369 aa), GWR21_RS19140 (WP_162333299.1, 374 aa)
  L-tyrosine + S-adenosyl-L-methionine + NADPH = 2-iminoacetate + 4-methylphenol + 5'-deoxyadenosine + L-methionine + NADP(+)
- ThiL, Thiamine monophosphate kinase (COG0611; EC 2.7.4.16): GWR21_RS20720 (WP_162333592.1, 344 aa)
  thiamine phosphate + ATP = thiamine diphosphate + ADP
Not found in this genome: ThiI (COG0301), ThiM (COG2145), ThiN (COG1564), ThiR (COG1992)

Pathway or system: Thiamine biosynthesis.
